# Protein biosynthesis > mRNA quality control > NMD Nonsense-Mediated Decay > co-effector protein (UPF3)

Organism: Triticum dicoccoides
Source: MapMan bin assignment (PLAZA 5.0)

Genes assigned to this bin (2):
- LOC119355227 (regulator of nonsense transcripts UPF3-like)
- LOC119364354 (regulator of nonsense transcripts UPF3-like)

Identifier: 17.3.2.5
Parent bin: Protein biosynthesis > mRNA quality control > NMD Nonsense-Mediated Decay
